ABC transporters - Aquarana catesbeiana (American bullfrog)
KEGG pathway acat02010
Organism: Aquarana catesbeiana (American bullfrog) (Eukaryotes > Animals > Amphibians > Anura)
Genes are placed on KEGG's reference pathway by orthology. The organism may not use every step.
Class: Environmental Information Processing > Membrane transport

[Genes]
  CFTR (141131959): cystic fibrosis transmembrane conductance regulator [K05031; EC 5.6.1.6]
  ABCC8 (141111798): ATP-binding cassette subfamily C (CFTR/MRP) member 8 [K05032]
  ABCC9 (141132697): ATP-binding cassette subfamily C (CFTR/MRP) member 9 [K05033]
  ABCA1 (141148624): ATP-binding cassette, subfamily A (ABC1), member 1 [K05641]
  ABCA2 (141108379): ATP-binding cassette sub-family A member 2 [K05642]
  ABCA3 (141148837): ATP-binding cassette, subfamily A (ABC1), member 3 [K05643]
  ABCA4 (141103478): ATP-binding cassette, subfamily A (ABC1), member 4 [K05644]
  ABCA12 (141146861): ATP-binding cassette, subfamily A (ABC1), member 12 [K05646]
  ABCA5 (141113670): cholesterol transporter ABCA5 [K05648]
  141113849: ABC-type organic anion transporter ABCA8-like isoform X1 [K05651]
  141113852: ABC-type organic anion transporter ABCA8-like [K05651]
  141113855: ABC-type organic anion transporter ABCA8-like isoform X1 [K05651]
  141113856: cholesterol transporter ABCA5-like isoform X1 [K05651]
  TAP1 (141107501): antigen peptide transporter 1 [K05653; EC 7.4.2.14]
  TAP2 (141107502): antigen peptide transporter 2 [K05654; EC 7.4.2.14]
  141121497: ATP-binding cassette, subfamily B (MDR/TAP), member 8 [K05655]
  ABCB8 (141146131): ATP-binding cassette, subfamily B (MDR/TAP), member 8 [K05655]
  ABCB9 (141140358): ABC-type oligopeptide transporter ABCB9 [K05656]
  ABCB10 (141148188): ATP-binding cassette, subfamily B (MDR/TAP), member 10 [K05657]
  141144224: ATP-dependent translocase ABCB1-like [K05658; EC 7.6.2.2]
  141144225: LOW QUALITY PROTEIN: ATP-dependent translocase ABCB1-like [K05658; EC 7.6.2.2]
  141144399: ATP-binding cassette sub-family B member 5-like isoform X1 [K05660]
  ABCB6 (141147161): ATP-binding cassette, subfamily B (MDR/TAP), member 6 [K05661]
  ABCB7 (141108175): ATP-binding cassette, subfamily B (MDR/TAP), member 7 [K05662]
  ABCC2 (141105710): ATP-binding cassette, subfamily C (CFTR/MRP), member 2 [K05666]
  ABCC3 (141113599): ATP-binding cassette, subfamily C (CFTR/MRP), member 3 [K05667]
  141127842: ATP-binding cassette, subfamily C (CFTR/MRP), member 5 [K05668]
  ABCC5 (141139936): ATP-binding cassette, subfamily C (CFTR/MRP), member 5 [K05668]
  141129186: ATP-binding cassette, subfamily C (CFTR/MRP), member 13 [K05670]
  ABCC4 (141127675): ATP-binding cassette, subfamily C (CFTR/MRP), member 4 [K05673]
  ABCC10 (141141018): ATP-binding cassette, subfamily C (CFTR/MRP), member 10 [K05674]
  ABCD1 (141108504): ATP-binding cassette, subfamily D (ALD), member 1 [K05675; EC 7.6.2.4]
  ABCD2 (141131893): ATP-binding cassette, subfamily D (ALD), member 2 [K05676; EC 7.6.2.4]
  ABCD3 (141103475): ATP-binding cassette, subfamily D (ALD), member 3 [K05677; EC 7.6.2.4]
  ABCD4 (141117266): ATP-binding cassette, subfamily D (ALD), member 4 [K05678; EC 7.6.2.8]
  ABCG1 (141129317): ATP-binding cassette, subfamily G (WHITE), member 1 [K05679]
  ABCG4 (141110854): ATP-binding cassette, subfamily G (WHITE), member 4 [K05680]
  ABCG2 (141108867): (RefSeq) broad substrate specificity ATP-binding cassette transporter ABCG2 isoform X1 [K05681]
  ABCG5 (141140920): ATP-binding cassette, subfamily G (WHITE), member 5 (sterolin 1) [K05683]
  ABCG8 (141140921): ATP-binding cassette, subfamily G (WHITE), member 8 (sterolin 2) [K05684]
